Fatty Acid Metabolism in Desulfotalea psychrophila LSv54
Subsystem of EMBL GEMs Desulfotalea psychrophila LSv54, a genome-scale metabolic model of Desulfotalea psychrophila LSv54. It holds 4 reactions.
The model file names no subsystems; reactions are grouped by the subsystem or pathway that their identifiers have in BiGG, VMH, KEGG or MetaCyc, so a group may be only a fragment of its pathway.

reaction | equation | compartment | EC | gene rule | PMID
FAO10 | ATP + 9 Coenzyme A + 7 Flavin adenine dinucleotide oxidized + 8 H2O + 8 Nicotinamide adenine dinucleotide + Octadecenoate (n-C18:1) => 9 Acetyl-CoA + AMP + 7 Flavin adenine dinucleotide reduced + 8 H+ + 8 Nicotinamide adenine dinucleotide - reduced + Diphosphate | cytosol | - | - | -
PLIPA1E160 | H2O + Phosphatidylethanolamine (dihexadecanoyl, n-C16:0) => 2-Acyl-sn-glycero-3-phosphoethanolamine (n-C16:0) + H+ + Hexadecanoate (n-C16:0) | cytosol | 3.1.1.32 | - | -
PLIPA1E180 | H2O + Phosphatidylethanolamine (dioctadecanoyl, n-C18:0) => 2-Acyl-sn-glycero-3-phosphoethanolamine (n-C18:0) + H+ + Octadecanoate (n-C18:0) | cytosol | 3.1.1.32 | - | -
FAO3: Fatty acid oxidation (octadecanoate) | ATP + 9 Coenzyme A + 8 Flavin adenine dinucleotide oxidized + 8 H2O + 8 Nicotinamide adenine dinucleotide + Octadecanoate (n-C18:0) => 9 Acetyl-CoA + AMP + 8 Flavin adenine dinucleotide reduced + 8 H+ + 8 Nicotinamide adenine dinucleotide - reduced + Diphosphate | cytosol | - | - | -